EMBL GEMs Micromonospora nigra DSM 43818: Amino Acid Metabolism
Organism: Micromonospora nigra DSM 43818
4 reactions and 7 genes.
The model file names no subsystems; reactions are grouped by the subsystem or pathway that their identifiers have in BiGG, VMH, KEGG or MetaCyc, so a group may be only a fragment of its pathway.

reaction | equation | compartment | EC | gene rule | PMID
L-alanine dehydrogenase | L-Alanine + H2O + NAD+ => H+ + NADH + Ammonium + Pyruvate | cytosol | 1.4.1.1 | WP_091087632.1 | -
Pyridoxal-5-phosphate synthase | Glyceraldehyde 3-phosphate + L-Glutamine + Alpha-D-Ribose 5-phosphate => L-Glutamate + H+ + 3 H2O + Phosphate + Pyridoxal 5'-phosphate | cytosol | - | WP_091087174.1 and WP_091087178.1 | -
Ornithine transacetylase | N2-Acetyl-L-ornithine + L-Glutamate <=> N-Acetyl-L-glutamate + Ornithine | cytosol | 2.3.1.35 | WP_091083355.1 or WP_091087526.1 | -
PUTA3 | L-Glutamate 5-semialdehyde + H2O + NAD+ => L-Glutamate + 2 H+ + NADH | cytosol | 1.2.1.88 | WP_091079923.1 or WP_091085809.1 | -

Genes: WP_091087632.1, WP_091083355.1, WP_091087526.1, WP_091087174.1, WP_091087178.1, WP_091079923.1, WP_091085809.1